A KEGG organism pathway
Organism: Luteococcus struthionis OSA5
Derived from the reference map by orthology, which does not show that the pathway is active here.
Only part of this genome's gene assignments is listed here.

## Reactions
2-Oxoadipate => Glutaryl-CoA. 2-Oxoadipate + CoA + NAD+ <=> Glutaryl-CoA + CO2 + NADH + H+ (R01933, EC 1.2.1.-). Catalysed by dihydrolipoyl dehydrogenase: lpdA (ACOAMO_12295).

Name of this pathway: Tryptophan metabolism - Luteococcus struthionis OSA5
KEGG pathway lstr00380
Class: Metabolism > Amino acid metabolism
